Sorghum bicolor: enzymatic reactions outside pathways, EC 5.1

Source: SorghumCyc

Reactions:
- GDP-D-mannose <=> GDP-L-galactose (EC 5.1.3.18; RXN-1882)
   enzyme: GDP-mannose 3,5-epimerase 1, putative, expressed, encoded by Sb01g021890.1 (SB01G021890.1)
   enzyme: GDP-mannose 3,5-epimerase 2, putative, expressed, encoded by Sb05g022890.1 (SB05G022890.1), Sb05g022890.2 (SB05G022890.2)
- β-D-galactose <=> α-D-galactose (EC 5.1.3.3; ALDOSE1EPIM-RXN)
   enzyme: aldose 1-epimerase, encoded by Sb10g005920.1 (SB10G005920.1), Sb09g029000.1 (SB09G029000.1), Sb09g028990.1 (SB09G028990.1), Sb07g026520.1 (SB07G026520.1), Sb07g018840.1 (SB07G018840.1), Sb07g007530.1 (SB07G007530.1), Sb06g031360.1 (SB06G031360.1), Sb06g028720.2 (SB06G028720.2), Sb06g028720.1 (SB06G028720.1), Sb06g027610.1 (SB06G027610.1), Sb06g018830.1 (SB06G018830.1), Sb06g018820.1 (SB06G018820.1), Sb06g018810.1 (SB06G018810.1), Sb06g018800.1 (SB06G018800.1), Sb06g018780.1 (SB06G018780.1), Sb04g035630.1 (SB04G035630.1), Sb04g023830.1 (SB04G023830.1), Sb04g010040.1 (SB04G010040.1), Sb04g010030.1 (SB04G010030.1), Sb04g005170.1 (SB04G005170.1), Sb03g030050.2 (SB03G030050.2), Sb03g030050.1 (SB03G030050.1), Sb03g030040.1 (SB03G030040.1), Sb03g026790.1 (SB03G026790.1), Sb02g030500.1 (SB02G030500.1), Sb02g029130.1 (SB02G029130.1), Sb02g022170.1 (SB02G022170.1), Sb02g021780.1 (SB02G021780.1), Sb02g002660.1 (SB02G002660.1), Sb01g041030.1 (SB01G041030.1), Sb01g037860.1 (SB01G037860.1), Sb01g035380.1 (SB01G035380.1), Sb01g033970.1 (SB01G033970.1), Sb01g025920.1 (SB01G025920.1), Sb01g016500.1 (SB01G016500.1)
   enzyme: aldose 1-epimerase family protein, expressed, encoded by Sb01g008140.3 (SB01G008140.3), Sb01g008140.2 (SB01G008140.2), Sb01g008140.1 (SB01G008140.1)
